Organism: Paractinoplanes atraurantiacus. Proteins placed by automatic annotation (unreviewed entries).

Sub-pathway: (S)-malate from isocitrate
Step 2 of 2: malate synthase (EC 2.3.3.9). Genes: SAMN05421748_10637 (A0A285HXK9)
  glyoxylate + acetyl-CoA + H2O = (S)-malate + CoA + H(+) [RHEA:18181]

Pathway: glyoxylate cycle (carbohydrate metabolism) in Paractinoplanes atraurantiacus.
